Organism: Streptomyces pactum. Proteins placed by automatic annotation (unreviewed entries).

Sub-pathway: glycine from L-serine
Step 1 of 1: glycine hydroxymethyltransferase (EC 2.1.2.1). Genes: glyA (B1H29_11285, A0A1S6J6N7), glyA (B1H29_11905, A0A1S6J6X5), glyA (B1H29_14270, A0A1S6J840)
  (6R)-5,10-methylene-5,6,7,8-tetrahydrofolate + glycine + H2O = (6S)-5,6,7,8-tetrahydrofolate + L-serine [RHEA:15481]

Pathway: glycine biosynthesis (amino-acid biosynthesis) in Streptomyces pactum.
